EMBL GEMs Pseudonocardia acaciae DSM 45401: Cell Envelope Biosynthesis
Organism: Pseudonocardia acaciae DSM 45401
81 reactions and 55 genes.
The model file names no subsystems; reactions are grouped by the subsystem or pathway that their identifiers have in BiGG, VMH, KEGG or MetaCyc, so a group may be only a fragment of its pathway.

1. 3-oxoacyl-[acyl-carrier-protein] reductase (n-C4:0), EC 1.1.1.100
   Acetoacetyl-ACP + H+ + NADPH ⇌ (3R)-3-Hydroxyacyl-[acyl-carrier protein] + NADP+  (cytosol)
   Genes: WP_028923298.1 or WP_028927002.1 or WP_037065244.1 or WP_051580957.1

2. 3-hydroxyacyl-[acyl-carrier-protein] dehydratase (n-C4:0), EC 4.2.1.58
   (3R)-3-Hydroxyacyl-[acyl-carrier protein] → But-2-enoyl-[acyl-carrier protein] + H2O  (cytosol)

3. Enoyl-[acyl-carrier-protein] reductase (NADH) (n-C4:0), EC 2.3.1.-
   But-2-enoyl-[acyl-carrier protein] + H+ + NADH → Butyryl-ACP (n-C4:0ACP) + NAD+  (cytosol)
   Genes: WP_028921849.1

4. 3-oxoacyl-[acyl-carrier-protein] synthase (n-C6:0), EC 2.3.1.86
   Butyryl-ACP (n-C4:0ACP) + H+ + Malonyl-[acyl-carrier protein] → 3-Oxohexanoyl-[acyl-carrier protein] + Acyl carrier protein + CO2  (cytosol)

5. 3-oxoacyl-[acyl-carrier-protein] reductase (n-C6:0), EC 2.3.1.86
   3-Oxohexanoyl-[acyl-carrier protein] + H+ + NADPH ⇌ (R)-3-Hydroxyhexanoyl-[acyl-carrier protein] + NADP+  (cytosol)
   Genes: WP_028923298.1 or WP_028927002.1 or WP_037065244.1 or WP_051580957.1

6. Acyl-[acyl-carrier-protein] synthetase (n-C14:0), EC 6.2.1.20
   Acyl carrier protein + ATP + Tetradecanoate (n-C14:0) → AMP + Myristoyl-ACP (n-C14:0ACP) + Diphosphate  (cytosol)
   Genes: WP_028925684.1 or WP_084211530.1

7. Acyl-[acyl-carrier-protein] synthetase  (n-C14:1), EC 6.2.1.20
   Acyl carrier protein + ATP + Tetradecenoate (n-C14:1) → AMP + Diphosphate + Cis-tetradec-7-enoyl-[acyl-carrier protein] (n-C14:1)  (cytosol)
   Genes: WP_028925684.1 or WP_084211530.1

8. Acyl-[acyl-carrier-protein] synthetase  (n-C16:0), EC 6.2.1.20
   Acyl carrier protein + ATP + Hexadecanoate (n-C16:0) → AMP + Palmitoyl-ACP (n-C16:0ACP) + Diphosphate  (cytosol)
   Genes: WP_028925684.1 or WP_084211530.1

9. Acyl-[acyl-carrier-protein] synthetase  (n-C16:1)
   Acyl carrier protein + ATP + Hexadecenoate (n-C16:1) → AMP + Cis-hexadec-9-enoyl-[acyl-carrier protein] (n-C16:1) + Diphosphate  (cytosol)
   Genes: WP_028925684.1 or WP_084211530.1

10. 3-oxoacyl-[acyl-carrier-protein] synthase (n-C18:1), EC 2.3.1.179
   H+ + Cis-hexadec-9-enoyl-[acyl-carrier protein] (n-C16:1) + Malonyl-[acyl-carrier protein] → 3-oxo-cis-vacc-11-enoyl-[acyl-carrier protein] + Acyl carrier protein + CO2  (cytosol)

11. 3-oxoacyl-[acyl-carrier-protein] reductase (n-C18:1), EC 1.1.1.100
   3-oxo-cis-vacc-11-enoyl-[acyl-carrier protein] + H+ + NADPH → (R)-3-hydroxy-cis-vacc-11-enoyl-[acyl-carrier protein] + NADP+  (cytosol)
   Genes: WP_028923298.1 or WP_028927002.1 or WP_037065244.1 or WP_051580957.1

12. 3-hydroxyacyl-[acyl-carrier-protein] dehydratase (n-C18:1), EC 4.2.1.61
   (R)-3-hydroxy-cis-vacc-11-enoyl-[acyl-carrier protein] → H2O + Trans-3-cis-11-vacceoyl-[acyl-carrier protein]  (cytosol)

13. Enoyl-[acyl-carrier-protein] reductase (NADH) (n-C18:1), EC 1.3.1.9
   H+ + NADH + Trans-3-cis-11-vacceoyl-[acyl-carrier protein] → NAD+ + Cis-octadec-11-enoyl-[acyl-carrier protein] (n-C18:1)  (cytosol)
   Genes: WP_028921849.1

14. Acyl-[acyl-carrier-protein] synthetase  (n-C18:1)
   Acyl carrier protein + ATP + Octadecenoate (n-C18:1) → AMP + Cis-octadec-11-enoyl-[acyl-carrier protein] (n-C18:1) + Diphosphate  (cytosol)
   Genes: WP_028925684.1 or WP_084211530.1

15. Acyl-[acyl-carrier-protein] synthetase  (n-C18:0), EC 6.2.1.20
   Acyl carrier protein + ATP + Octadecanoate (n-C18:0) → AMP + Octadecanoyl-ACP (n-C18:0ACP) + Diphosphate  (cytosol)
   Genes: WP_028925684.1 or WP_084211530.1

16. Acyl-[acyl-carrier-protein] synthetase  (n-C12:0), EC 6.2.1.
   Acyl carrier protein + ATP + Dodecanoate (n-C12:0) → AMP + Dodecanoyl-ACP (n-C12:0ACP) + Diphosphate  (cytosol)
   Genes: WP_028925684.1 or WP_084211530.1

17. Acyl-[acyl-carrier-protein] synthetase  (n-C10:0), EC 6.2.1.20
   Acyl carrier protein + ATP + Decanoate (n-C10:0) → AMP + Decanoyl-ACP (n-C10:0ACP) + Diphosphate  (cytosol)
   Genes: WP_028925684.1 or WP_084211530.1

18. 3-oxoacyl-[acyl-carrier-protein] synthase (n-C12:0), EC 2.3.1.86
   Decanoyl-ACP (n-C10:0ACP) + H+ + Malonyl-[acyl-carrier protein] → 3-Oxododecanoyl-[acyl-carrier protein] + Acyl carrier protein + CO2  (cytosol)

19. 3-oxoacyl-[acyl-carrier-protein] reductase (n-C12:0), EC 2.3.1.86
   3-Oxododecanoyl-[acyl-carrier protein] + H+ + NADPH ⇌ (R)-3-Hydroxydodecanoyl-[acyl-carrier protein] + NADP+  (cytosol)
   Genes: WP_028923298.1 or WP_028927002.1 or WP_037065244.1 or WP_051580957.1

20. 3-hydroxyacyl-[acyl-carrier-protein] dehydratase (n-C12:0), EC 4.2.1.59
   (R)-3-Hydroxydodecanoyl-[acyl-carrier protein] → H2O + Trans-Dodec-2-enoyl-[acyl-carrier protein]  (cytosol)

21. Enoyl-[acyl-carrier-protein] reductase (NADH) (n-C12:0), EC 2.3.1.-
   H+ + NADH + Trans-Dodec-2-enoyl-[acyl-carrier protein] → Dodecanoyl-ACP (n-C12:0ACP) + NAD+  (cytosol)
   Genes: WP_028921849.1

22. Acyl-[acyl-carrier-protein] synthetase  (n-C8:0), EC 6.2.1.
   Acyl carrier protein + ATP + Octanoate (n-C8:0) → AMP + Octanoyl-ACP (n-C8:0ACP) + Diphosphate  (cytosol)
   Genes: WP_028925684.1 or WP_084211530.1

23. 3-oxoacyl-[acyl-carrier-protein] synthase (n-C10:0), EC 2.3.1.86
   H+ + Malonyl-[acyl-carrier protein] + Octanoyl-ACP (n-C8:0ACP) → 3-Oxodecanoyl-[acyl-carrier protein] + Acyl carrier protein + CO2  (cytosol)

24. 3-oxoacyl-[acyl-carrier-protein] reductase (n-C10:0), EC 2.3.1.86
   3-Oxodecanoyl-[acyl-carrier protein] + H+ + NADPH ⇌ (R)-3-Hydroxydecanoyl-[acyl-carrier protein] + NADP+  (cytosol)
   Genes: WP_028923298.1 or WP_028927002.1 or WP_037065244.1 or WP_051580957.1

25. 3-hydroxyacyl-[acyl-carrier-protein] dehydratase (n-C10:0), EC 4.2.1.59
   (R)-3-Hydroxydecanoyl-[acyl-carrier protein] → H2O + Trans-Dec-2-enoyl-[acyl-carrier protein]  (cytosol)

26. Enoyl-[acyl-carrier-protein] reductase (NADH) (n-C10:0), EC 2.3.1.-
   H+ + NADH + Trans-Dec-2-enoyl-[acyl-carrier protein] → Decanoyl-ACP (n-C10:0ACP) + NAD+  (cytosol)
   Genes: WP_028921849.1

27. D-alanine-D-alanine ligase (reversible), EC 6.3.2.4
   2 D-Alanine + ATP ⇌ ADP + D-Alanyl-D-alanine + H+ + Phosphate  (cytosol)
   Genes: WP_028923948.1 or WP_028924296.1 or WP_037066680.1

28. UDP-N-acetylmuramoyl-L-alanyl-D-glutamyl-meso-2,6-diaminopimeloyl-D-alanyl-D-alanine synthetase, EC 6.3.2.10
   D-Alanyl-D-alanine + ATP + UDP-N-acetylmuramoyl-L-alanyl-D-gamma-glutamyl-meso-2,6-diaminopimelate → ADP + H+ + Phosphate + UDP-N-acetylmuramoyl-L-alanyl-D-glutamyl-meso-2,6-diaminopimeloyl-D-alanyl-D-alanine  (cytosol)
   Genes: WP_028925710.1

29. Phospho-N-acetylmuramoyl-pentapeptide-transferase (meso-2,6-diaminopimelate), EC 2.7.8.13
   Undecaprenyl phosphate + UDP-N-acetylmuramoyl-L-alanyl-D-glutamyl-meso-2,6-diaminopimeloyl-D-alanyl-D-alanine → Undecaprenyl-diphospho-N-acetylmuramoyl-L-alanyl-D-glutamyl-meso-2,6-diaminopimeloyl-D-alanyl-D-alanine + UMP  (cytosol)
   Genes: WP_028925711.1

30. UDP-N-acetylglucosamine-N-acetylmuramyl-(pentapeptide)pyrophosphoryl-undecaprenol N-acetylglucosamine transferase, EC 2.4.1.227
   UDP-N-acetyl-D-glucosamine + Undecaprenyl-diphospho-N-acetylmuramoyl-L-alanyl-D-glutamyl-meso-2,6-diaminopimeloyl-D-alanyl-D-alanine → H+ + Undecaprenyl-diphospho-N-acetylmuramoyl-(N-acetylglucosamine)-L-ala-D-glu-meso-2,6-diaminopimeloyl-D-ala-D-ala + UDP  (cytosol)
   Genes: WP_051581133.1 or WP_084211722.1

31. Ethanolamine ammonia-lyase, EC 4.3.1.7
   Ethanolamine → Acetaldehyde + Ammonium  (cytosol)

32. Fatty-acid-CoA ligase (decanoate transport via vectoral Co-A coupling)
   ATP [cytosol] + CoA [cytosol] + Decanoate (n-C10:0) [periplasm] + H+ [periplasm] → AMP [cytosol] + Decanoyl-CoA (n-C10:0CoA) [cytosol] + H+ [cytosol] + Diphosphate [cytosol]
   Genes: WP_028920873.1 or WP_028923386.1 or WP_028925340.1 or WP_028926122.1 or WP_028926143.1 or WP_028927184.1 or WP_028927498.1 or WP_037062659.1 or WP_051580835.1 or WP_051581214.1

33. Fatty-acid-CoA thioesterase (decanoate), EC 3.1.2.2
   Decanoyl-CoA (n-C10:0CoA) + H2O → CoA + Decanoate (n-C10:0) + H+  (cytosol)
   Genes: WP_084211430.1

34. Fatty-acid-CoA ligase (dodecanoate transport via vectoral Co-A coupling)
   ATP [cytosol] + CoA [cytosol] + Dodecanoate (n-C12:0) [periplasm] + H+ [periplasm] → AMP [cytosol] + Dodecanoyl-CoA (n-C12:0CoA) [cytosol] + H+ [cytosol] + Diphosphate [cytosol]
   Genes: WP_028920873.1 or WP_028923386.1 or WP_028925340.1 or WP_028926122.1 or WP_028926143.1 or WP_028927184.1 or WP_028927498.1 or WP_037062659.1 or WP_051580835.1 or WP_051581214.1

35. Fatty-acid-CoA thioesterase (dodecanoate), EC 3.1.2.2
   Dodecanoyl-CoA (n-C12:0CoA) + H2O → CoA + Dodecanoate (n-C12:0) + H+  (cytosol)
   Genes: WP_084211430.1

36. Fatty-acid-CoA ligase (tetradecanoate transport via vectoral Co-A coupling)
   ATP [cytosol] + CoA [cytosol] + H+ [periplasm] + Tetradecanoate (n-C14:0) [periplasm] → AMP [cytosol] + H+ [cytosol] + Diphosphate [cytosol] + Tetradecanoyl-CoA (n-C14:0CoA) [cytosol]
   Genes: WP_028920873.1 or WP_028923386.1 or WP_028925340.1 or WP_028926122.1 or WP_028926143.1 or WP_028927184.1 or WP_028927498.1 or WP_037062659.1 or WP_051580835.1 or WP_051581214.1

37. Fatty-acid-CoA thioesterase (tetradecanoate), EC 3.1.2.2
   H2O + Tetradecanoyl-CoA (n-C14:0CoA) → CoA + H+ + Tetradecanoate (n-C14:0)  (cytosol)
   Genes: WP_084211430.1

38. Fatty-acid-CoA ligase (tetradecenoate transport via vectoral Co-A coupling)
   ATP [cytosol] + CoA [cytosol] + H+ [periplasm] + Tetradecenoate (n-C14:1) [periplasm] → AMP [cytosol] + H+ [cytosol] + Diphosphate [cytosol] + Tetradecenoyl-CoA (n-C14:1CoA) [cytosol]
   Genes: WP_028920873.1 or WP_028925340.1 or WP_028926122.1 or WP_028927184.1 or WP_028927498.1 or WP_037062659.1 or WP_051580835.1 or WP_051581214.1

39. Fatty-acid-CoA thioesterase (tetradecenoate)
   H2O + Tetradecenoyl-CoA (n-C14:1CoA) → CoA + H+ + Tetradecenoate (n-C14:1)  (cytosol)
   Genes: WP_084211430.1

40. Fatty-acid-CoA ligase (hexadecanoate transport via vectoral Co-A coupling)
   ATP [cytosol] + CoA [cytosol] + H+ [periplasm] + Hexadecanoate (n-C16:0) [periplasm] → AMP [cytosol] + H+ [cytosol] + Palmitoyl-CoA (n-C16:0CoA) [cytosol] + Diphosphate [cytosol]
   Genes: WP_028920873.1 or WP_028923386.1 or WP_028925340.1 or WP_028926122.1 or WP_028926143.1 or WP_028927184.1 or WP_028927498.1 or WP_037062659.1 or WP_051580835.1 or WP_051581214.1

41. Fatty-acid-CoA thioesterase (hexadecanoate), EC 3.1.2.22
   H2O + Palmitoyl-CoA (n-C16:0CoA) → CoA + H+ + Hexadecanoate (n-C16:0)  (cytosol)
   Genes: WP_084211430.1

42. Fatty-acid-CoA ligase (hexadecenoate transport via vectoral Co-A coupling)
   ATP [cytosol] + CoA [cytosol] + H+ [periplasm] + Hexadecenoate (n-C16:1) [periplasm] → AMP [cytosol] + H+ [cytosol] + Hexadecenoyl-CoA (n-C16:1CoA) [cytosol] + Diphosphate [cytosol]
   Genes: WP_028920873.1 or WP_028925340.1 or WP_028926122.1 or WP_028927184.1 or WP_028927498.1 or WP_037062659.1 or WP_051580835.1 or WP_051581214.1

43. Fatty-acid-CoA thioesterase (hexadecenoate)
   H2O + Hexadecenoyl-CoA (n-C16:1CoA) → CoA + H+ + Hexadecenoate (n-C16:1)  (cytosol)
   Genes: WP_084211430.1

44. Fatty-acid-CoA ligase (octadecanoate transport via vectoral Co-A coupling)
   ATP [cytosol] + CoA [cytosol] + H+ [periplasm] + Octadecanoate (n-C18:0) [periplasm] → AMP [cytosol] + H+ [cytosol] + Diphosphate [cytosol] + Stearoyl-CoA (n-C18:0CoA) [cytosol]
   Genes: WP_028920873.1 or WP_028925340.1 or WP_028926122.1 or WP_028927184.1 or WP_028927498.1 or WP_037062659.1 or WP_051580835.1 or WP_051581214.1

45. Fatty-acid-CoA thioesterase (octadecanoate), EC 3.1.2.2
   H2O + Stearoyl-CoA (n-C18:0CoA) → CoA + H+ + Octadecanoate (n-C18:0)  (cytosol)
   Genes: WP_084211430.1

46. Fatty-acid-CoA ligase (octadecenoate transport via vectoral Co-A coupling)
   ATP [cytosol] + CoA [cytosol] + H+ [periplasm] + Octadecenoate (n-C18:1) [periplasm] → AMP [cytosol] + H+ [cytosol] + Octadecenoyl-CoA (n-C18:1CoA) [cytosol] + Diphosphate [cytosol]
   Genes: WP_028920873.1 or WP_028925340.1 or WP_028926122.1 or WP_028927184.1 or WP_028927498.1 or WP_037062659.1 or WP_051580835.1 or WP_051581214.1

47. Fatty-acid-CoA thioesterase (octadecenoate)
   H2O + Octadecenoyl-CoA (n-C18:1CoA) → CoA + H+ + Octadecenoate (n-C18:1)  (cytosol)
   Genes: WP_084211430.1

48. Fatty-acid-CoA ligase (hexanoate transport via vectoral Co-A coupling)
   ATP [cytosol] + CoA [cytosol] + H+ [periplasm] + Hexanoate (n-C6:0) [periplasm] → AMP [cytosol] + H+ [cytosol] + Hexanoyl-CoA (n-C6:0CoA) [cytosol] + Diphosphate [cytosol]
   Genes: WP_028920873.1 or WP_028923386.1 or WP_028925340.1 or WP_028926122.1 or WP_028926143.1 or WP_028927184.1 or WP_028927498.1 or WP_037062659.1 or WP_051580835.1 or WP_051581214.1

49. Fatty-acid-CoA thioesterase (hexanoate)
   H2O + Hexanoyl-CoA (n-C6:0CoA) → CoA + H+ + Hexanoate (n-C6:0)  (cytosol)
   Genes: WP_084211430.1

50. Fatty-acid-CoA ligase (octanoate transport via vectoral Co-A coupling)
   ATP [cytosol] + CoA [cytosol] + H+ [periplasm] + Octanoate (n-C8:0) [periplasm] → AMP [cytosol] + H+ [cytosol] + Octanoyl-CoA (n-C8:0CoA) [cytosol] + Diphosphate [cytosol]
   Genes: WP_028920873.1 or WP_028923386.1 or WP_028925340.1 or WP_028926122.1 or WP_028926143.1 or WP_028927184.1 or WP_028927498.1 or WP_037062659.1 or WP_051580835.1 or WP_051581214.1

51. Fatty-acid-CoA thioesterase (octanoate)
   H2O + Octanoyl-CoA (n-C8:0CoA) → CoA + H+ + Octanoate (n-C8:0)  (cytosol)
   Genes: WP_084211430.1

52. Glucosamine-1-phosphate N-acetyltransferase, EC 2.3.1.157
   Acetyl-CoA + D-Glucosamine 1-phosphate → N-Acetyl-D-glucosamine 1-phosphate + CoA + H+  (cytosol)
   Genes: WP_051581446.1

53. UDP-N-acetylglucosamine diphosphorylase, EC 2.7.7.23
   N-Acetyl-D-glucosamine 1-phosphate + H+ + UTP → Diphosphate + UDP-N-acetyl-D-glucosamine  (cytosol)
   Genes: WP_051581446.1

54. UDP-N-acetylglucosamine 1-carboxyvinyltransferase, EC 2.5.1.7
   Phosphoenolpyruvate + UDP-N-acetyl-D-glucosamine → Phosphate + UDP-N-acetyl-3-O-(1-carboxyvinyl)-D-glucosamine  (cytosol)
   Genes: WP_028926638.1

55. UDP-N-acetylenolpyruvoylglucosamine reductase, EC 1.3.1.98
   H+ + NADPH + UDP-N-acetyl-3-O-(1-carboxyvinyl)-D-glucosamine → NADP+ + UDP-N-acetylmuramate  (cytosol)
   Genes: WP_084211182.1

56. UDP-N-acetylmuramoyl-L-alanine synthetase, EC 6.3.2.8
   L-Alanine + ATP + UDP-N-acetylmuramate → ADP + H+ + Phosphate + UDP-N-acetylmuramoyl-L-alanine  (cytosol)
   Genes: WP_037067836.1

57. UDP-N-acetylmuramoyl-L-alanyl-D-glutamate synthetase, EC 6.3.2.9
   ATP + D-Glutamate + UDP-N-acetylmuramoyl-L-alanine → ADP + H+ + Phosphate + UDP-N-acetylmuramoyl-L-alanyl-D-glutamate  (cytosol)
   Genes: WP_084211416.1

58. UDP-N-acetylmuramoyl-L-alanyl-D-glutamyl-meso-2,6-diaminopimelate synthetase, EC 6.3.2.13
   Meso-2,6-Diaminoheptanedioate + ATP + UDP-N-acetylmuramoyl-L-alanyl-D-glutamate → ADP + H+ + Phosphate + UDP-N-acetylmuramoyl-L-alanyl-D-gamma-glutamyl-meso-2,6-diaminopimelate  (cytosol)
   Genes: WP_028925105.1 or WP_084211447.1

59. Alpha-D-glucose cytidylyltransferase, EC 2.7.7.33
   CTP + D-Glucose 1-phosphate + H+ ⇌ Diphosphate + CDP-glucose  (cytosol)

60. CDP glucose 4 6 dehydratase, EC 4.2.1.45
   CDP-glucose → H2O + CDP-4-dehydro-6-deoxy-D-glucose  (cytosol)

61. CDP 4 dehydro 6 deoxyglucose reductase
   H+ + NADH + CDP-4-dehydro-6-deoxy-D-glucose → H2O + NAD+ + CDP-4-dehydro-3-6-dideoxy-D-glucose  (cytosol)

62. CDP abequose synthase
   H+ + NADH + CDP-4-dehydro-3-6-dideoxy-D-glucose → NAD+ + CDP-abequose  (cytosol)

63. Glucose-1-phosphate thymidylyltransferase, EC 2.7.7.24
   DTTP + D-Glucose 1-phosphate + H+ → DTDPglucose + Diphosphate  (cytosol)
   Genes: WP_028926204.1

64. DTDPglucose 4,6-dehydratase, EC 4.2.1.46
   DTDPglucose → DTDP-4-dehydro-6-deoxy-D-glucose + H2O  (cytosol)
   Genes: WP_028923329.1 or WP_028923709.1 or WP_028927051.1 or WP_037066265.1 or WP_084211286.1

65. DTDP-4-dehydrorhamnose 3,5-epimerase, EC 5.1.3.13
   DTDP-4-dehydro-6-deoxy-D-glucose → DTDP-4-dehydro-6-deoxy-L-mannose  (cytosol)
   Genes: WP_028926074.1

66. DTDP-4-dehydrorhamnose reductase, EC 1.1.1.133
   DTDP-4-dehydro-6-deoxy-L-mannose + H+ + NADPH → DTDP-L-rhamnose + NADP+  (cytosol)
   Genes: WP_051580429.1

67. UTP-glucose-1-phosphate uridylyltransferase (irreversible), EC 2.7.7.9
   D-Glucose 1-phosphate + H+ + UTP → Diphosphate + UDPglucose  (cytosol)
   Genes: WP_028926329.1

68. UDPglucose 6-dehydrogenase, EC 1.1.1.22
   H2O + 2 NAD+ + UDPglucose → 3 H+ + 2 NADH + UDP-D-glucuronate  (cytosol)
   Genes: WP_028923455.1 or WP_028924432.1

69. Glutamine-fructose-6-phosphate transaminase, EC 2.6.1.16
   D-Fructose 6-phosphate + L-Glutamine → D-Glucosamine 6-phosphate + L-Glutamate  (cytosol)
   Genes: WP_028922124.1 or WP_028923545.1 or WP_028926892.1 or WP_051579507.1

70. Phosphoglucosamine mutase, EC 5.4.2.10
   D-Glucosamine 1-phosphate ⇌ D-Glucosamine 6-phosphate  (cytosol)

71. Glutamate racemase, EC 5.1.1.3
   D-Glutamate ⇌ L-Glutamate  (cytosol)
   Genes: WP_028923428.1

72. Myo-inositol 1-phosphatase, EC 3.1.3.25
   H2O + 1D-myo-Inositol 1-phosphate → Myo-Inositol + Phosphate  (cytosol)
   Genes: WP_028922854.1 or WP_028923734.1 or WP_037062732.1 or WP_051581167.1

73. Murein polymerizing transglycosylase
   2 Undecaprenyl-diphospho-N-acetylmuramoyl-(N-acetylglucosamine)-L-ala-D-glu-meso-2,6-diaminopimeloyl-D-ala-D-ala → 2 H+ + Two linked disacharide pentapeptide murein units (uncrosslinked, middle of chain) + 2 Undecaprenyl diphosphate  (extracellular space)
   Genes: WP_084211136.1

74. Murein crosslinking transpeptidase 1A:(A2pm->D-ala) (periplasm)
   Two linked disacharide pentapeptide murein units (uncrosslinked, middle of chain) → D-Alanine + Two disacharide linked murein units, pentapeptide crosslinked tetrapeptide (A2pm->D-ala) (middle of chain)  (extracellular space)
   Genes: WP_084211136.1

75. Murein crosslinking transpeptidase 1B:(A2pm->A2pm) (periplasm)
   Two linked disacharide pentapeptide murein units (uncrosslinked, middle of chain) → D-Alanyl-D-alanine + Two disacharide linked murein units, pentapeptide corsslinked tripeptide (A2pm->A2pm) (middle of chain)  (extracellular space)
   Genes: WP_084211136.1

76. Murein polymerizing transglycosylase 2 (three linked units)
   Two linked disacharide pentapeptide murein units (uncrosslinked, middle of chain) + Undecaprenyl-diphospho-N-acetylmuramoyl-(N-acetylglucosamine)-L-ala-D-glu-meso-2,6-diaminopimeloyl-D-ala-D-ala → H+ + Three linked disacharide pentapeptide murein units (uncrosslinked, middle of chain) + Undecaprenyl diphosphate  (extracellular space)
   Genes: WP_084211136.1

77. Murein crosslinking transpeptidase 1A:(A2pm->D-ala) (periplasm)
   Three linked disacharide pentapeptide murein units (uncrosslinked, middle of chain) → 2 D-Alanine + Three disacharide linked murein units (pentapeptide crosslinked tetrapeptide (A2pm->D-ala) tetrapeptide corsslinked tetrapeptide (A2pm->D-ala)) (middle of chain)  (extracellular space)
   Genes: WP_084211136.1

78. O-antigen Acetyl-Transferase
   Acetyl-CoA + Undecaprenyl diphosphate galactose-rhamnose-mannose-abequose → CoA + Undecaprenyl diphosphate galactose-rhamnose-mannose-abequose-acetyl  (cytosol)

79. Undecaprenyl-diphosphatase
   H2O + Undecaprenyl diphosphate → H+ + Phosphate + Undecaprenyl phosphate  (cytosol)
   Genes: WP_028927097.1

80. GDP-mannose phyrophosphatase, EC 3.6.1.21
   GDP-D-mannose + H2O → GMP + 2 H+ + D-Mannose 1-phosphate  (cytosol)

81. Mannose-1-phosphate guanylyltransferase (GDP), EC 2.7.7.22
   GDP + H+ + D-Mannose 1-phosphate → GDP-D-mannose + Phosphate  (cytosol)
   Genes: WP_028923707.1